Hypotrichosis and Recurrent Skin Vesicles
Mus musculus, Rat Genome Database disease ontology annotations

Identifier: DOID:9000225
Synonyms: DSC3-RELATED CONDITION; HEREDITARY HYPOTRICHOSIS WITH RECURRENT SKIN VESICLES; HYPTSV
Parent terms: is a hypotrichosis; is a Blister
Evidence codes: ISO sequence orthology

Genes annotated directly (1):
- Dsc3 (desmocollin 3): ISO from CTD; ISO from OMIM; ISO from ClinVar PMID:25741868
